Folate transport and metabolism - Vulcanisaeta moutnovskia
KEGG pathway vmo04981
Organism: Vulcanisaeta moutnovskia (Prokaryotes > Archaea > Thermoproteota > Vulcanisaeta)
Genes are placed on KEGG's reference pathway by orthology. The organism may not use every step.
Class: Organismal Systems > Digestive system

[Genes]
* VMUT_1998: 5-formyltetrahydrofolate cyclo-ligase [K01934; EC 6.3.3.2]
* VMUT_2017: 5-formyltetrahydrofolate cyclo-ligase [K01934; EC 6.3.3.2]
* VMUT_0095: Glycine hydroxymethyltransferase [K00600; EC 2.1.2.1]
